Pyrimidine metabolism in Caldicellulosiruptor kronotskyensis (strain DSM 18902 / VKM B-2412 / 2002)
Subsystem of Path2Models BMID000000141837, a genome-scale metabolic model of Caldicellulosiruptor kronotskyensis (strain DSM 18902 / VKM B-2412 / 2002). It holds 73 reactions and 57 genes.
The model assigns no subsystems; reactions are grouped by the KEGG pathway of their KEGG reaction, so a group may be only a fragment of its pathway. Arrows are two-way because the pipeline did not curate directions.

1. ATP:UMP phosphotransferase, EC 2.7.4.14, 2.7.4.22, 2.7.4.25, 2.7.4.4
   UDP + ADP <=> ATP + UMP(2-)  (intracellular)
   Genes: Calkro_0899 or Calkro_1376 or MetaCyc_GI5C_921_MONOMER or MetaCyc_GI5C_1417_MONOMER

2. UMP:diphosphate phospho-alpha-D-ribosyltransferase, EC 2.4.2.9
   uracil + 5-phosphoribosyl diphosphate <=> diphosphate(3-) + UMP(2-)  (intracellular)
   Genes: Calkro_1332 or Calkro_1993 or MetaCyc_GI5C_2043_MONOMER or MetaCyc_GI5C_1374_MONOMER

3. Orotidine-5'-phosphate:diphosphate phospho-alpha-D-ribosyl-transferase, EC 2.4.2.10
   orotate + 5-phosphoribosyl diphosphate <=> diphosphate(3-) + orotidine 5'-phosphate(3-)  (intracellular)
   Genes: Calkro_1323 or MetaCyc_GI5C_1365_MONOMER

4. orotidine-5'-phosphate carboxy-lyase (UMP-forming), EC 4.1.1.23
   H(+) + orotidine 5'-phosphate(3-) <=> CO(2) + UMP(2-)  (intracellular)
   Genes: Calkro_1328 or MetaCyc_GI5C_1370_MONOMER

5. N-Carbamoyl-beta-alanine amidohydrolase, EC 3.5.1.6
   2 H(+) + H2O + N-carbamoyl-beta-alaninate <=> CO(2) + beta-alanine zwitterion + NH4(+)  (intracellular)

6. UTP:ammonia ligase (ADP-forming), EC 6.3.4.2
   2 H(+) + CTP(3-) + ADP + phosphate <=> UTP (3-) + NH4(+) + ATP  (intracellular)
   Genes: Calkro_0060

7. Cytidine aminohydrolase, EC 3.5.4.5
   H(+) + H2O + cytidine <=> NH4(+) + uridine  (intracellular)
   Genes: Calkro_0936 or MetaCyc_GI5C_958_MONOMER

8. dCMP aminohydrolase, EC 3.5.4.12, 3.5.4.14
   H(+) + H2O + dCMP(2-) <=> NH4(+) + dUMP  (intracellular)
   Genes: Calkro_1992

9. 5,10-methylenetetrahydrofolate,NADPH:dUMP C-methyltransferase, EC 2.1.1.148
   H(+) + (6R)-5,10-methylenetetrahydrofolate + dUMP + NADPH <=> dTMP + NADP(+) + (6S)-5,6,7,8-tetrahydrofolate  (intracellular)
   Genes: Calkro_0613 or MetaCyc_GI5C_628_MONOMER

10. ATP:dTMP phosphotransferase, EC 2.7.4.12, 2.7.4.9
   dTDP + ADP <=> dTMP + ATP  (intracellular)
   Genes: Calkro_2135 or MetaCyc_GI5C_2186_MONOMER

11. 5,10-Methylenetetrahydrofolate:dUMP C-methyltransferase, EC 2.1.1.45
   (6R)-5,10-methylenetetrahydrofolate + dUMP <=> dTMP + dihydrofolate(2-)  (intracellular)

12. ATP:thymidine 5'-phosphotransferase, EC 2.7.1.21
   H(+) + dTMP + ADP <=> ATP + thymidine  (intracellular)

13. thymidine:phosphate deoxy-alpha-D-ribosyltransferase, EC 2.4.2.2, 2.4.2.4
   thymidine + phosphate <=> thymine + 2-deoxy-alpha-D-ribose 1-phosphate(2-)  (intracellular)
   Genes: MetaCyc_GI5C_960_MONOMER

14. deoxyuridine:orthophosphate 2-deoxy-D-ribosyltransferase, EC 2.4.2.1, 2.4.2.2, 2.4.2.23, 2.4.2.4
   2'-deoxyuridine + phosphate <=> uracil + 2-deoxy-alpha-D-ribose 1-phosphate(2-)  (intracellular)
   Genes: Calkro_0941 or MetaCyc_GI5C_960_MONOMER

15. 5,6-Dihydrouracil:NADP+ oxidoreductase, EC 1.3.1.1, 1.3.1.2
   H(+) + uracil + NADPH <=> NADP(+) + 5,6-dihydrouracil  (intracellular)

16. 5,6-Dihydrouracil amidohydrolase, EC 3.5.2.2
   H2O + 5,6-dihydrouracil <=> H(+) + N-carbamoyl-beta-alaninate  (intracellular)
   Genes: MetaCyc_GI5C_1703_MONOMER

17. NADPH:oxidized-thioredoxin oxidoreductase, EC 1.6.4.5, 1.8.1.9
   H(+) + thioredoxin disulfide + NADPH <=> thioredoxin + NADP(+)  (intracellular)
   Genes: Calkro_0248

18. 5,6-Dihydrothymine:NADP+ oxidoreductase, EC 1.3.1.2
   H(+) + thymine + NADPH <=> NADP(+) + 5,6-dihydrothymine  (intracellular)
   Genes: MetaCyc_GI5C_561_MONOMER

19. 5,6-Dihydrothymine amidohydrolase, EC 3.5.2.2
   H2O + 5,6-dihydrothymine <=> H(+) + 3-ureido-isobutyrate  (intracellular)
   Genes: MetaCyc_GI5C_1703_MONOMER

20. 2'-Deoxyuridine 5'-triphosphate:oxydized-thioredoxin 2'-oxidoreductase, EC 1.17.4.2
   thioredoxin disulfide + H2O + dUTP(3-) <=> UTP (3-) + thioredoxin  (intracellular)
   Genes: Calkro_2085

21. 2'-Deoxyuridine 5'-triphosphate:oxydized-thioredoxin 2'-oxidoreductase, EC 1.17.4.2
   thioredoxin + CTP(3-) <=> thioredoxin disulfide + H2O + dCTP(3-)  (intracellular)
   Genes: Calkro_2085

22. dCTP:uridine 5'-phosphotransferase, EC 2.7.1.48
   2 H(+) + dCDP + UMP(2-) <=> uridine + dCTP(3-)  (intracellular)
   Genes: Calkro_2102

23. dCTP:cytidine 5'-phosphotransferase, EC 2.7.1.48
   2 H(+) + CMP + dCDP <=> cytidine + dCTP(3-)  (intracellular)
   Genes: Calkro_2102

24. ATP:cytidine 5'-phosphotransferase, EC 2.7.1.-, 2.7.1.48, 2.7.1.76
   H(+) + CMP + ADP <=> ATP + cytidine  (intracellular)
   Genes: Calkro_2102

25. UTP:cytidine 5'-phosphotransferase, EC 2.7.1.48
   2 H(+) + UDP + CMP <=> UTP (3-) + cytidine  (intracellular)
   Genes: Calkro_2102

26. GTP:cytidine 5'-phosphotransferase, EC 2.7.1.-, 2.7.1.48
   H(+) + cytidine + GTP <=> H(+) + GDP(2-) + CMP  (intracellular)
   Genes: Calkro_2102

27. GTP:uridine 5'-phosphotransferase, EC 2.7.1.48
   H(+) + uridine + GTP <=> H(+) + GDP(2-) + UMP(2-)  (intracellular)
   Genes: Calkro_2102

28. ATP:uridine 5'-phosphotransferase, EC 2.7.1.48
   H(+) + ADP + UMP(2-) <=> uridine + ATP  (intracellular)
   Genes: Calkro_2102

29. UTP:uridine 5'-phosphotransferase, EC 2.7.1.48
   2 H(+) + UDP + UMP(2-) <=> UTP (3-) + uridine  (intracellular)
   Genes: Calkro_2102

30. ITP:uridine 5'-phosphotransferase, EC 2.7.1.48
   2 H(+) + UMP(2-) + IDP <=> uridine + ITP(3-)  (intracellular)
   Genes: Calkro_2102

31. ITP:cytidine 5'-phosphotransferase, EC 2.7.1.48
   2 H(+) + CMP + IDP <=> cytidine + ITP(3-)  (intracellular)
   Genes: Calkro_2102

32. dATP:cytidine 5'-phosphotransferase, EC 2.7.1.48
   H(+) + CMP + dADP <=> dATP + cytidine  (intracellular)
   Genes: Calkro_2102

33. dGTP:cytidine 5'-phosphotransferase, EC 2.7.1.48
   2 H(+) + CMP + dGDP <=> cytidine + dGTP(3-)  (intracellular)
   Genes: Calkro_2102

34. dTTP:cytidine 5'-phosphotransferase, EC 2.7.1.48
   2 H(+) + dTDP + CMP <=> cytidine + dTTP(3-)  (intracellular)
   Genes: Calkro_2102

35. dUTP:cytidine 5'-phosphotransferase, EC 2.7.1.48
   2 H(+) + CMP + dUDP <=> cytidine + dUTP(3-)  (intracellular)
   Genes: Calkro_2102

36. Cytidine:orthophosphate alpha-D-ribosyltransferase, EC 2.4.2.2
   cytidine + phosphate <=> alpha-D-ribose 1-phosphate(2-) + cytosine  (intracellular)
   Genes: Calkro_0938

37. Cytidine ribohydrolase, EC 3.2.2.1, 3.2.2.3, 3.2.2.8
   H2O + cytidine <=> beta-D-ribose + cytosine  (intracellular)
   Genes: Calkro_0938

38. Cytosine aminohydrolase, EC 3.5.4.1
   H(+) + H2O + cytosine <=> NH4(+) + uracil  (intracellular)

39. Deoxycytidine aminohydrolase, EC 3.5.4.14, 3.5.4.5
   H(+) + H2O + 2'-deoxycytidine <=> NH4(+) + 2'-deoxyuridine  (intracellular)
   Genes: Calkro_0936

40. dCTP aminohydrolase, EC 3.5.4.13, 3.5.4.14
   H(+) + H2O + dCTP(3-) <=> NH4(+) + dUTP(3-)  (intracellular)
   Genes: MetaCyc_GI5C_1334_MONOMER

41. dUTP:uridine 5'-phosphotransferase, EC 2.7.1.48
   2 H(+) + dUDP + UMP(2-) <=> uridine + dUTP(3-)  (intracellular)
   Genes: Calkro_2102

42. dUTP nucleotidohydrolase, EC 3.6.1.19, 3.6.1.23
   H2O + dUTP(3-) <=> H(+) + diphosphate(3-) + dUMP  (intracellular)
   Genes: Calkro_1292 or Calkro_1815 or MetaCyc_GI5C_1334_MONOMER

43. ATP:dUMP phosphotransferase, EC 2.7.4.14, 2.7.4.22, 2.7.4.25, 2.7.4.4, 2.7.4.9, 2.7.4.-
   dUDP + ADP <=> dUMP + ATP  (intracellular)
   Genes: Calkro_2135

44. UTP:RNA uridylyltransferase, EC 2.7.7.48, 2.7.7.52, 2.7.7.6
   diphosphate(3-) + A 3'-phosphopolynucleotide <=> UTP (3-) + A 3'-phosphopolynucleotide  (intracellular)
   Genes: Calkro_0996 or Calkro_1658 or Calkro_1848 or Calkro_1849

45. polyribonucleotide:phosphate uridylyltransferase, EC 2.7.7.8
   UDP + A 3'-phosphopolynucleotide <=> A 3'-phosphopolynucleotide + phosphate  (intracellular)
   Genes: Calkro_1637

46. CTP:RNA cytidylyltransferase (DNA-directed), EC 2.7.7.48, 2.7.7.6
   A 3'-phosphopolynucleotide + CTP(3-) <=> diphosphate(3-) + A 3'-phosphopolynucleotide  (intracellular)
   Genes: Calkro_0996 or Calkro_1658 or Calkro_1848 or Calkro_1849

47. polyribonucleotide:phosphate cytidylyltransferase, EC 2.7.7.8
   CDP + A 3'-phosphopolynucleotide <=> A 3'-phosphopolynucleotide + phosphate  (intracellular)
   Genes: Calkro_1637

48. Deoxycytidine triphosphate:DNA deoxynucleotidyltransferase (DNA-directed), EC 2.7.7.7
   diphosphate(3-) + DNA <=> dCTP(3-) + DNA  (intracellular)
   Genes: Calkro_0003 or Calkro_0525 or Calkro_0795 or Calkro_0907 or Calkro_1269 or Calkro_1439 or Calkro_2132

49. ATP:dCDP phosphotransferase, EC 2.7.4.6
   H(+) + ATP + dCDP <=> dCTP(3-) + ADP  (intracellular)

50. deoxythymidine triphosphate:DNA deoxynucleotidyltransferase (DNA-directed), EC 2.7.7.7
   diphosphate(3-) + DNA <=> dTTP(3-) + DNA  (intracellular)
   Genes: Calkro_0003 or Calkro_0525 or Calkro_0795 or Calkro_0907 or Calkro_1269 or Calkro_1439 or Calkro_2132

51. dTTP:uridine 5'-phosphotransferase, EC 2.7.1.48
   2 H(+) + dTDP + UMP(2-) <=> uridine + dTTP(3-)  (intracellular)
   Genes: Calkro_2102

52. ATP:dTDP phosphotransferase, EC 2.7.4.6
   H(+) + dTDP + ATP <=> dTTP(3-) + ADP  (intracellular)

53. dATP:uridine 5'-phosphotransferase, EC 2.7.1.48
   H(+) + dADP + UMP(2-) <=> dATP + uridine  (intracellular)
   Genes: Calkro_2102

54. dGTP:uridine 5'-phosphotransferase, EC 2.7.1.48
   2 H(+) + dGDP + UMP(2-) <=> uridine + dGTP(3-)  (intracellular)
   Genes: Calkro_2102

55. Uridine:phosphate alpha-D-ribosyltransferase, EC 2.4.2.2, 2.4.2.3
   uridine + phosphate <=> uracil + alpha-D-ribose 1-phosphate(2-)  (intracellular)
   Genes: MetaCyc_GI5C_960_MONOMER

56. Uridine triphosphate pyrophosphohydrolase, EC 3.1.3.31, 3.1.4.1, 3.6.1.19, 3.6.1.23, 3.6.1.8, 3.6.1.9
   H(+) + diphosphate(3-) + UMP(2-) <=> UTP (3-) + H2O  (intracellular)
   Genes: Calkro_1815

57. UTP:L-glutamine amido-ligase (ADP-forming), EC 6.3.4.2
   2 H(+) + CTP(3-) + ADP + L-glutamate + phosphate <=> UTP (3-) + H2O + ATP + L-glutamine zwitterion  (intracellular)
   Genes: Calkro_0060 or MetaCyc_GI5C_62_MONOMER

58. hydrogen-carbonate:L-glutamine amido-ligase (ADP-forming, carbamate-phosphorylating), EC 6.3.5.5
   H2O + 2 ATP + L-glutamine zwitterion + bicarbonate <=> 2 H(+) + carbamoyl phosphate(2-) + 2 ADP + L-glutamate + phosphate  (intracellular)
   Genes: Calkro_1173 or Calkro_1174 or Calkro_1327 or MetaCyc_GI5C_1205_MONOMER or MetaCyc_GI5C_1206_MONOMER or MetaCyc_GI5C_1369_MONOMER

59. carbamoyl-phosphate:L-aspartate carbamoyltransferase, EC 2.1.3.2
   H(+) + N-carbamoyl-L-aspartate(2-) + phosphate <=> carbamoyl phosphate(2-) + L-aspartate(1-)  (intracellular)
   Genes: Calkro_1330 or MetaCyc_GI5C_1372_MONOMER

60. ATP:UDP phosphotransferase, EC 2.7.4.6
   H(+) + UDP + ATP <=> UTP (3-) + ADP  (intracellular)

61. ATP:dUDP phosphotransferase, EC 2.7.4.6
   H(+) + ATP + dUDP <=> dUTP(3-) + ADP  (intracellular)

62. 2'-Deoxycytidine diphosphate:oxidized-thioredoxin 2'-oxidoreductase, EC 1.17.4.1
   thioredoxin + CDP <=> thioredoxin disulfide + H2O + dCDP  (intracellular)

63. ATP:dCMP phosphotransferase, EC 2.7.4.14, 2.7.4.25, 2.7.4.-
   dCDP + ADP <=> dCMP(2-) + ATP  (intracellular)
   Genes: Calkro_1376 or MetaCyc_GI5C_1417_MONOMER

64. dCDP nucleotidohydrolase, EC 3.6.1.12, 3.6.1.15, 3.6.1.19, 3.6.1.6, 3.6.1.9
   H2O + dCDP <=> H(+) + dCMP(2-) + phosphate  (intracellular)
   Genes: Calkro_1376

65. 2'-Deoxyuridine 5'-diphosphate:oxidized-thioredoxin 2'-oxidoreductase, EC 1.17.4.1
   thioredoxin + UDP <=> thioredoxin disulfide + H2O + dUDP  (intracellular)

66. (S)-dihydroorotate:fumarate oxidoreductase, EC 1.3.98.1
   orotate + succinate(2-) <=> (S)-dihydroorotate + fumarate(2-)  (intracellular)
   Genes: Calkro_1325 or MetaCyc_GI5C_561_MONOMER or MetaCyc_GI5C_1367_MONOMER

67. (S)-dihydroorotate amidohydrolase, EC 3.5.2.3
   H2O + (S)-dihydroorotate <=> H(+) + N-carbamoyl-L-aspartate(2-)  (intracellular)
   Genes: Calkro_1329 or MetaCyc_GI5C_1371_MONOMER

68. (S)-dihydroorotate:quinone oxidoreductase, EC 1.3.5.2
   orotate + a quinol <=> a quinone + (S)-dihydroorotate  (intracellular)
   Genes: Calkro_1325

69. (S)-dihydroorotate:NAD+ oxidoreductase, EC 1.3.1.14, 1.3.3.2, 1.3.99.11
   H(+) + NADH(2-) + orotate <=> (S)-dihydroorotate + NAD(+)  (intracellular)
   Genes: Calkro_1325 or MetaCyc_GI5C_561_MONOMER or MetaCyc_GI5C_1367_MONOMER

70. ATP:CMP phosphotransferase, EC 2.7.4.14, 2.7.4.25, 2.7.4.3
   CDP + ADP <=> ATP + CMP  (intracellular)
   Genes: Calkro_1376 or MetaCyc_GI5C_1417_MONOMER

71. 2',3'-Cyclic UMP 3'-nucleotidohydrolase, EC 3.1.4.16
   H2O + 2',3'-cyclic UMP <=> H(+) + 3'-UMP  (intracellular)
   Genes: Calkro_1915

72. 2',3'-Cyclic CMP 3'-nucleotidohydrolase, EC 3.1.4.16
   H2O + 2',3'-cyclic CMP <=> H(+) + 3'-CMP  (intracellular)
   Genes: Calkro_1915

73. ATP:CDP phosphotransferase, EC 2.7.4.3, 2.7.4.6
   H(+) + CDP + ATP <=> CTP(3-) + ADP  (intracellular)